Isopentenyl diphosphate biosynthesis via DXP pathway in Rhodococcus koreensis

Class: Isoprenoid biosynthesis. Proteins placed by automatic annotation (unreviewed entries).

Sub-pathway: isopentenyl diphosphate from 1-deoxy-D-xylulose 5-phosphate
Step 1 of 6: 1-deoxy-D-xylulose-5-phosphate reductoisomerase (EC 1.1.1.267). Genes: dxr (SAMN04490239_2294, A0A1H4NHS9)
  2-C-methyl-D-erythritol 4-phosphate + NADP(+) = 1-deoxy-D-xylulose 5-phosphate + NADPH + H(+) [RHEA:13717]
Step 2 of 6: 2-C-methyl-D-erythritol 4-phosphate cytidylyltransferase (EC 2.7.7.60). Genes: ispD (SAMN04490239_4666, A0A1H4TSP8)
  2-C-methyl-D-erythritol 4-phosphate + CTP + H(+) = 4-CDP-2-C-methyl-D-erythritol + diphosphate [RHEA:13429]
Step 3 of 6: 4-(cytidine 5'-diphospho)-2-C-methyl-D-erythritol kinase (EC 2.7.1.148). Genes: ispE (SAMN04490239_3210, A0A1H4QHR8)
  4-CDP-2-C-methyl-D-erythritol + ATP = 4-CDP-2-C-methyl-D-erythritol 2-phosphate + ADP + H(+) [RHEA:18437]
Step 4 of 6: 2-C-methyl-D-erythritol 2,4-cyclodiphosphate synthase (EC 4.6.1.12). Genes: ispF (SAMN04490239_4665, A0A1H4TSR0)
  4-CDP-2-C-methyl-D-erythritol 2-phosphate = 2-C-methyl-D-erythritol 2,4-cyclic diphosphate + CMP [RHEA:23864]
Step 5 of 6: (E)-4-hydroxy-3-methylbut-2-enyl-diphosphate synthase (flavodoxin) (EC 1.17.7.3). Genes: ispG (SAMN04490239_2291, A0A1H4NIH8)
  (2E)-4-hydroxy-3-methylbut-2-enyl diphosphate + oxidized [flavodoxin] + H2O + 2 H(+) = 2-C-methyl-D-erythritol 2,4-cyclic diphosphate + reduced [flavodoxin] [RHEA:43604]
Step 6 of 6: 4-hydroxy-3-methylbut-2-enyl diphosphate reductase (EC 1.17.7.4). Genes: ispH (SAMN04490239_3006, A0A1H4Q207)
  isopentenyl diphosphate + 2 oxidized [2Fe-2S]-[ferredoxin] + H2O = (2E)-4-hydroxy-3-methylbut-2-enyl diphosphate + 2 reduced [2Fe-2S]-[ferredoxin] + 2 H(+) [RHEA:24488]
  dimethylallyl diphosphate + 2 oxidized [2Fe-2S]-[ferredoxin] + H2O = (2E)-4-hydroxy-3-methylbut-2-enyl diphosphate + 2 reduced [2Fe-2S]-[ferredoxin] + 2 H(+) [RHEA:24825]
